1,4-dihydroxy-2-naphthoate biosynthesis in Corynebacterium terpenotabidum Y-11

Class: Quinol/quinone metabolism. Proteins placed by automatic annotation (unreviewed entries).

Sub-pathway: 1,4-dihydroxy-2-naphthoate from chorismate
Step 2 of 7: 2-succinyl-5-enolpyruvyl-6-hydroxy-3-cyclohexene-1-carboxylic-acid synthase (EC 2.2.1.9). Genes: menD (A606_09995, S4XLY9)
  isochorismate + 2-oxoglutarate + H(+) = 5-enolpyruvoyl-6-hydroxy-2-succinyl-cyclohex-3-ene-1-carboxylate + CO2 [RHEA:25593]
Step 6 of 7: 1,4-dihydroxy-2-naphthoyl-CoA synthase (EC 4.1.3.36). Genes: menB (A606_01875, S4XEK0), menB (A606_10010, S4XGH7)
  2-succinylbenzoyl-CoA + H(+) = 1,4-dihydroxy-2-naphthoyl-CoA + H2O [RHEA:26562]
